Organism: Sus scrofa

Inferred computationally, by protein orthology, from the curated human pathway; names of forms and residue numbers follow that pathway's proteins.

Steps, following the curated links (steps without a link are placed after those that make their inputs):

Step 1. CYP46A1 24-hydroxylates CHOL
O2 [cytosol] + H+ [cytosol] + CHOL [endoplasmic reticulum membrane] + NADPH [cytosol] -> H2O [cytosol] + 24OH-CHOL [endoplasmic reticulum membrane] + NADP+ [cytosol]
Catalyst: CYP46A1 [endoplasmic reticulum membrane], cholesterol 24-hydroxylase activity (EC 1.14.14.25)
Where:
  CHOL = cholesterol
  24OH-CHOL = (24S)-24-hydroxycholesterol
Evidence (PubMed): 14640697, 11969205, 10377398

Step 2. CYP39A1 7-hydroxylates 24OH-CHOL
O2 [cytosol] + H+ [cytosol] + 24OH-CHOL [endoplasmic reticulum membrane] + NADPH [cytosol] -> CHOL7a,24(S)DIOL [endoplasmic reticulum membrane] + H2O [cytosol] + NADP+ [cytosol]
Catalyst: CYP39A1 [endoplasmic reticulum membrane], oxysterol 7-alpha-hydroxylase activity
Where:
  CHOL7a,24(S)DIOL = (24S)-7alpha,24-dihydroxycholesterol
Evidence (PubMed): 10748047
Leads to: step 3

Step 3. Cholest-5-ene-3beta,7alpha,24(S)-triol + NAD+ => 4-cholesten-7alpha,24(S)-diol-3-one + NADH + H+
NAD [cytosol] + CHOL7a,24(S)DIOL [endoplasmic reticulum membrane] -> H+ [cytosol] + 4CHOL7a,24(S)DONE [endoplasmic reticulum membrane] + NADH [cytosol]
Catalyst: HSD3B7 [endoplasmic reticulum membrane], 3-beta-hydroxy-Delta5-steroid dehydrogenase (NAD+) activity (EC 1.1.1.145)
Where:
  4CHOL7a,24(S)DONE = (24S)-7alpha,24-dihydroxycholest-4-en-3-one
Evidence (PubMed): 12679481, 11067870
Leads to: step 12, step 4

Step 4. CYP8B1 12-hydroxylates 4CHOL7a,24(S)DIOL
O2 [cytosol] + H+ [cytosol] + NADPH [cytosol] + 4CHOL7a,24(S)DONE [endoplasmic reticulum membrane] -> 4CHOL7a,12a,24(S)TONE [endoplasmic reticulum membrane] + H2O [cytosol] + NADP+ [cytosol]
Catalyst: CYP8B1 [endoplasmic reticulum membrane], sterol 12-alpha-hydroxylase activity (EC 1.14.14.139)
Where:
  4CHOL7a,12a,24(S)TONE = (24S)-7alpha,12alpha,24-trihydroxycholest-4-en-3-one
Evidence (PubMed): 1400444, 10051404
Leads to: step 5

Step 5. 4-cholesten-7alpha,12alpha,24(S)-triol-3-one is reduced to 5beta-cholestan-7alpha,12alpha,24(S)-triol-3-one
H+ [cytosol] + 4CHOL7a,12a,24(S)TONE [endoplasmic reticulum membrane] + NADPH [cytosol] -> NADP+ [cytosol] + 5beta-cholestan-7alpha,12alpha,24(S)-triol-3-one [cytosol]
Catalyst: AKR1D1 [cytosol], alcohol dehydrogenase (NADP+) activity (EC 1.1.1.2)
Where:
  5beta-cholestan-7alpha,12alpha,24(S)-triol-3-one = (24S)-7alpha,12alpha,24-trihydroxy-5beta-cholestan-3-one
Evidence (PubMed): 7508385, 12543708
Leads to: step 6

Step 6. 5Beta-cholestan-7alpha,12alpha,24(S)-triol-3-one is reduced to 5beta-cholestan-3alpha,7alpha,12alpha,24(S)-tetrol
H+ + NADPH + 5beta-cholestan-7alpha,12alpha,24(S)-triol-3-one -> 5beta-cholestan-3alpha,7alpha,12alpha,24(S)-tetrol + NADP+
Location: cytosol
Catalyst: Aldo-keto reductase family, alcohol dehydrogenase (NADP+) activity (EC 1.1.1.2)
Where:
  5beta-cholestan-3alpha,7alpha,12alpha,24(S)-tetrol = (24S)-5beta-cholestane-3alpha,7alpha,12alpha,24-tetrol
  Aldo-keto reductase family = any of AKR1C4 (AKR1C1), Homologues of AKR1C1
  Homologues of AKR1C1 = any of AKR1C1 (AKR1C3), AKR1C4 (AKR1C1), AKR1C1 (AKR1C2)
Evidence (PubMed): 11158055, 12543708

Step 7. 5beta-cholestan-3alpha,7alpha,12alpha,24(S)-tetrol is hydroxylated to 5beta-cholestan-3alpha,7alpha,12alpha,24(S), 27-pentol
5beta-cholestan-3alpha,7alpha,12alpha,24(S)-tetrol + NADPH + O2 + H+ -> NADP+ + 5beta-cholestan-3alpha,7alpha,12alpha,24(S),27-pentol + H2O
Location: mitochondrial matrix
Catalyst: CYP27A1, steroid hydroxylase activity
Where:
  5beta-cholestan-3alpha,7alpha,12alpha,24(S),27-pentol = (24S)-5beta-cholestane-3alpha,7alpha,12alpha,24,26-pentol
Evidence (PubMed): 1708392, 9660774, 2019602
Leads to: step 8

Step 8. 5beta-cholestan-3alpha,7alpha,12alpha,24(S),27-pentol is oxidized to 3alpha,7alpha,12alpha,24(S)-tetrahydroxy-5beta-cholestan-27-al
NADPH + O2 + H+ + 5beta-cholestan-3alpha,7alpha,12alpha,24(S),27-pentol -> 3alpha,7alpha,12alpha,24(S)-tetrahydroxy-5beta-cholestan-27-al + NADP+ + H2O
Location: mitochondrial matrix
Catalyst: CYP27A1, steroid hydroxylase activity
Where:
  3alpha,7alpha,12alpha,24(S)-tetrahydroxy-5beta-cholestan-27-al = (24S)-3alpha,7alpha,12alpha,24-tetrahydroxy-5beta-cholestan-26-al
Evidence (PubMed): 1708392, 9660774
Leads to: step 9

Step 9. 3alpha,7alpha,12alpha,24(S)-tetrahydroxy-5beta-cholestan-27-al is oxidized to 3alpha,7alpha,12alpha,24(S)-tetrahydroxy-5beta-cholestanoate (TetraHCA)
3alpha,7alpha,12alpha,24(S)-tetrahydroxy-5beta-cholestan-27-al + NADPH + O2 + H+ -> NADP+ + TetraHCA + H2O
Location: mitochondrial matrix
Catalyst: CYP27A1, steroid hydroxylase activity
Where:
  TetraHCA = (24S)-3alpha,7alpha,12alpha,24-tetrahydroxy-5beta-cholestan-26-oate
Evidence (PubMed): 1708392, 9660774

Step 10. TetraHCA is conjugated with Coenzyme A (SLC27A2 VLCS)
TetraHCA + ATP + CoA-SH -> H2O + PPi + AMP + 25(R) TetraHCA-CoA
Location: cytosol
Catalyst: SLC27A2 [endoplasmic reticulum membrane], long-chain fatty acid-CoA ligase activity (EC 6.2.1.3)
Where:
  CoA-SH = coenzyme A(4-)
  25(R) TetraHCA-CoA = 3alpha,7alpha,12alpha,24-tetrahydroxy-5beta-cholestan-26-oyl-CoA
Evidence (PubMed): 10479480, 11980911, 10749848

Step 11. TetraHCA is conjugated with Coenzyme A (SLC27A5 BACS)
TetraHCA + ATP + CoA-SH -> H2O + PPi + AMP + 25(R) TetraHCA-CoA
Location: cytosol
Catalyst: SLC27A5 [endoplasmic reticulum membrane], long-chain fatty acid-CoA ligase activity (EC 6.2.1.3)
Evidence (PubMed): 10479480, 11980911, 10749848

Step 12. 4-cholesten-7alpha,24(S)-diol-3-one is reduced to 5beta-cholestan-7alpha,24(S)-diol-3-one
H+ [cytosol] + NADPH [cytosol] + 4CHOL7a,24(S)DONE [endoplasmic reticulum membrane] -> NADP+ [cytosol] + 5beta-cholestan-7alpha,24(S)-diol-3-one [cytosol]
Catalyst: AKR1D1 [cytosol], alcohol dehydrogenase (NADP+) activity (EC 1.1.1.2)
Where:
  5beta-cholestan-7alpha,24(S)-diol-3-one = (24S)-7alpha,24-dihydroxy-5beta-cholestan-3-one
Evidence (PubMed): 7508385, 12543708
Leads to: step 13

Step 13. 5beta-cholestan-7alpha,24(S)-diol-3-one is reduced to 5beta-cholestan-3alpha,7alpha,24(S)-triol
H+ + NADPH + 5beta-cholestan-7alpha,24(S)-diol-3-one -> 5beta-cholestan-3alpha,7alpha,24(S)-triol + NADP+
Location: cytosol
Catalyst: Aldo-keto reductase family, alcohol dehydrogenase (NADP+) activity (EC 1.1.1.2)
Where:
  5beta-cholestan-3alpha,7alpha,24(S)-triol = (24S)-5beta-cholestane-3alpha,7alpha,24-triol
Evidence (PubMed): 11158055, 12543708

Step 14. CYP27A1 27-hydroxylates 5β-CHOL3α,7α,24(s)-triol
NADPH + O2 + H+ + 5β-CHOL3α,7α,24(s)-triol -> NADP+ + 5bCHOL3a,7a,24(s),27-tetrol + H2O
Location: mitochondrial matrix
Catalyst: CYP27A1, steroid hydroxylase activity
Where:
  5β-CHOL3α,7α,24(s)-triol = (24S)-5beta-cholestane-3alpha,7alpha,24-triol
  5bCHOL3a,7a,24(s),27-tetrol = (24S)-5beta-cholestane-3alpha,7alpha,24,26-tetrol
Evidence (PubMed): 1708392, 9660774, 2019602
Leads to: step 15

Step 15. 5beta-cholestan-3alpha,7alpha,24(S),27-tetrol is oxidized to 3alpha,7alpha,24(S)-trihydroxy-5beta-cholestan-27-al
NADPH + O2 + H+ + 5bCHOL3a,7a,24(s),27-tetrol -> NADP+ + 3alpha,7alpha,24(S)-trihydroxy-5beta-cholestan-27-al + H2O
Location: mitochondrial matrix
Catalyst: CYP27A1, steroid hydroxylase activity
Where:
  3alpha,7alpha,24(S)-trihydroxy-5beta-cholestan-27-al = (24S)-3alpha,7alpha,24-trihydroxy-5beta-cholestan-26-al
Evidence (PubMed): 1708392, 9660774
Leads to: step 16

Step 16. 3alpha,7alpha,24(S)-trihydroxy-5beta-cholestan-27-al is oxidized to 3alpha,7alpha,24(S)-trihydroxy-5beta-cholestanoate (3,7,24THCA)
NADPH + O2 + 3alpha,7alpha,24(S)-trihydroxy-5beta-cholestan-27-al + H+ -> NADP+ + 3,7,24THCA + H2O
Location: mitochondrial matrix
Catalyst: CYP27A1, steroid hydroxylase activity
Where:
  3,7,24THCA = 3alpha,7alpha,24-trihydroxy-5beta-cholestan-26-oic acid
Evidence (PubMed): 1708392, 9660774

Step 17. 3,7,24THCA is conjugated with Coenzyme A (SLC27A2 VLCS)
3,7,24THCA + ATP + CoA-SH -> H2O + PPi + 3,7,24THCA-CoA + AMP
Location: cytosol
Catalyst: SLC27A2 [endoplasmic reticulum membrane], long-chain fatty acid-CoA ligase activity (EC 6.2.1.3)
Where:
  3,7,24THCA-CoA = 3alpha,7alpha,24-trihydroxy-5beta-cholestan-26-oyl-CoA
Evidence (PubMed): 10479480, 11980911, 10749848

Step 18. 3,7,24THCA is conjugated with Coenzyme A (SLC27A5 BACS)
3,7,24THCA + ATP + CoA-SH -> H2O + PPi + 3,7,24THCA-CoA + AMP
Location: cytosol
Catalyst: SLC27A5 [endoplasmic reticulum membrane], long-chain fatty acid-CoA ligase activity (EC 6.2.1.3)
Evidence (PubMed): 10479480, 11980911, 10749848

Participating genes (11): AKR1C1, AKR1C2, AKR1C3, AKR1D1, CYP27A1, CYP39A1, CYP46A1, CYP8B1, HSD3B7, SLC27A2, SLC27A5

Pathway: Synthesis of bile acids and bile salts via 24-hydroxycholesterol
Reactome R-SSC-193775; GO: bile acid biosynthetic process (GO:0006699)

Part of: Synthesis of bile acids and bile salts

Evidence (PubMed): 9717719, 11969205, 12543708